Organism: Methylotenera mobilis JLW8. Proteins placed by automatic annotation (unreviewed entries).

Sub-pathway: L-histidine from 5-phospho-alpha-D-ribose 1-diphosphate
Step 1 of 9: ATP phosphoribosyltransferase (EC 2.4.2.17). Genes: hisG (Mmol_0310, C6WSX8)
  1-(5-phospho-beta-D-ribosyl)-ATP + diphosphate = 5-phospho-alpha-D-ribose 1-diphosphate + ATP [RHEA:18473]
Step 2 of 9: phosphoribosyl-ATP diphosphatase (EC 3.6.1.31). Genes: hisE (Mmol_0319, C6WSY7)
  1-(5-phospho-beta-D-ribosyl)-ATP + H2O = 1-(5-phospho-beta-D-ribosyl)-5'-AMP + diphosphate + H(+) [RHEA:22828]
Step 3 of 9: phosphoribosyl-AMP cyclohydrolase (EC 3.5.4.19); phosphoribosyl-ATP diphosphatase (EC 3.6.1.31). Genes: hisI (Mmol_0318, C6WSY6)
  1-(5-phospho-beta-D-ribosyl)-5'-AMP + H2O = 1-(5-phospho-beta-D-ribosyl)-5-[(5-phospho-beta-D-ribosylamino)methylideneamino]imidazole-4-carboxamide [RHEA:20049]
  1-(5-phospho-beta-D-ribosyl)-ATP + H2O = 1-(5-phospho-beta-D-ribosyl)-5'-AMP + diphosphate + H(+) [RHEA:22828]
Step 4 of 9: 1-(5-phosphoribosyl)-5-[(5-phosphoribosylamino)methylideneamino]imidazole-4-carboxamide isomerase (EC 5.3.1.16). Genes: hisA (Mmol_0316, C6WSY4)
  1-(5-phospho-beta-D-ribosyl)-5-[(5-phospho-beta-D-ribosylamino)methylideneamino]imidazole-4-carboxamide = 5-[(5-phospho-1-deoxy-D-ribulos-1-ylimino)methylamino]-1-(5-phospho-beta-D-ribosyl)imidazole-4-carboxamide [RHEA:15469]
Step 5 of 9: imidazole glycerol-phosphate synthase (EC 4.3.2.10). Genes: hisF (Mmol_0317, C6WSY5)
  5-[(5-phospho-1-deoxy-D-ribulos-1-ylimino)methylamino]-1-(5-phospho-beta-D-ribosyl)imidazole-4-carboxamide + L-glutamine = D-erythro-1-(imidazol-4-yl)glycerol 3-phosphate + 5-amino-1-(5-phospho-beta-D-ribosyl)imidazole-4-carboxamide + L-glutamate + H(+) [RHEA:24793]
Step 5 of 9: imidazole glycerol-phosphate synthase (EC 4.3.2.10); glutaminase (EC 3.5.1.2). Genes: hisH (Mmol_0315, C6WSY3)
  5-[(5-phospho-1-deoxy-D-ribulos-1-ylimino)methylamino]-1-(5-phospho-beta-D-ribosyl)imidazole-4-carboxamide + L-glutamine = D-erythro-1-(imidazol-4-yl)glycerol 3-phosphate + 5-amino-1-(5-phospho-beta-D-ribosyl)imidazole-4-carboxamide + L-glutamate + H(+) [RHEA:24793]
  L-glutamine + H2O = L-glutamate + NH4(+) [RHEA:15889]
Step 6 of 9: imidazoleglycerol-phosphate dehydratase (EC 4.2.1.19). Genes: hisB (Mmol_0314, C6WSY2)
  D-erythro-1-(imidazol-4-yl)glycerol 3-phosphate = 3-(imidazol-4-yl)-2-oxopropyl phosphate + H2O [RHEA:11040]
Step 7 of 9: histidinol-phosphate transaminase (EC 2.6.1.9). Genes: hisC (Mmol_0312, C6WSY0), hisC (Mmol_0992, C6WVF2)
  L-histidinol phosphate + 2-oxoglutarate = 3-(imidazol-4-yl)-2-oxopropyl phosphate + L-glutamate [RHEA:23744]
Step 9 of 9: histidinol dehydrogenase (EC 1.1.1.23). Genes: hisD (Mmol_0311, C6WSX9)
  L-histidinol + 2 NAD(+) + H2O = L-histidine + 2 NADH + 3 H(+) [RHEA:20641]

Not placed at a step:
Other members. Genes: hisZ (Mmol_0894, C6WV54)

Pathway: L-histidine biosynthesis (amino-acid biosynthesis) in Methylotenera mobilis JLW8.
